1,4-dihydroxy-2-naphthoate biosynthesis II (plants)

Organism: Solanum lycopersicum
Source: LycoCyc Gramene table (computationally predicted pathway/genome database)

Identifier: PWY-5791
Synonyms: DHNA biosynthesis
Pathway class: 1,4-Dihydroxy-2-Naphthoate Biosynthesis
Linked pathways: chorismate -> chorismate biosynthesis

Summary (from the reference record of this pathway):
1,4-dihydroxy-2-naphthoate is a branch point metabolite leading to the biosynthesis of menaquinone (vitamin K2, in bacteria), phylloquinone (vitamin K1 in plants), and many plant pigments, including some two-ring naphthoquinones (such as lawsone and juglone) and the three-ring anthraquinones (such as alizarin and munjistin). These pigments are mostly found in Rubiaceae, where at least some of them are phytoalexins involved in plant defense. Many of these pigments were used as dyes since the early human history. The benzenoid ring (or A ring) of 1,4-dihydroxy-2-naphthoate is derived from chorismate, derived via the shikimate pathway. The quinone ring (or B ring) is formed by addition of 2-oxoglutarate. In plant cell cultures protein synthesis and enzyme activities of isochorismate synthase, O-succinylbenzoate synthase, and O-succinylbenzoate-CoA ligase were found coincide with quinone production. Note that the plant pathway and the bacterial pathway differ at the step of O-succinylbenzoate-CoA ligase. The plant enzyme, shown here, hydrolyzes ATP to ADP and phosphate. The bacterial enzymes, such as o-succinylbenzoate—CoA ligase from Escherichia coli, hydrolyze ATP to AMP and pyrophosphate.

Reaction steps:
1. chorismate => isochorismate (EC 5.4.4.2; ISOCHORSYN-RXN)
   enzyme: isochorismate synthase, encoded by SGN-U572213
2. H+ + isochorismate + 2-oxoglutarate => (1R,2S,5S,6S)-2-succinyl-5-enolpyruvyl-6-hydroxycyclohex-3-ene-1-carboxylate + CO2 (EC 2.2.1.9; 2.5.1.64-RXN)
   no enzyme is linked to this step in the database
3. (1R,2S,5S,6S)-2-succinyl-5-enolpyruvyl-6-hydroxycyclohex-3-ene-1-carboxylate => (1R,6R)-6-hydroxy-2-succinylcyclohexa-2,4-diene-1-carboxylate + pyruvate (EC 4.2.99.20; RXN-9310)
   no enzyme is linked to this step in the database
4. (1R,6R)-6-hydroxy-2-succinylcyclohexa-2,4-diene-1-carboxylate => 2-succinylbenzoate + H2O (EC 4.2.1.113; O-SUCCINYLBENZOATE-COA-SYN-RXN)
   no enzyme is linked to this step in the database
5. ATP + 2-succinylbenzoate + coenzyme A => 4-(2'-carboxyphenyl)-4-oxobutyryl-CoA + ADP + phosphate (EC 6.2.1.26; RXN-7614)
   enzyme: o-succinylbenzoate-CoA ligase, encoded by SGN-U601666, SGN-U567924
6. H+ + 4-(2'-carboxyphenyl)-4-oxobutyryl-CoA => 1,4-dihydroxy-2-naphthoyl-CoA + H2O (EC 4.1.3.36; NAPHTHOATE-SYN-RXN)
   enzyme: naphthoate synthase, encoded by SGN-U572544, SGN-U597491
7. 1,4-dihydroxy-2-naphthoyl-CoA + H2O => H+ + 1,4-dihydroxy-2-naphthoate + coenzyme A (EC 3.1.2.28; RXN-9311)
   no enzyme is linked to this step in the database

Genes (5): SGN-U572213, SGN-U601666, SGN-U567924, SGN-U572544, SGN-U597491
